YBEY
Organism: Homo sapiens
Evidence: text mining, prediction, high-throughput screens or automatic expansion of pathway diagrams; not curated as such by hand
Identifier: P58557
Protein name: Endoribonuclease YbeY

Text-mined or predicted regulation:
1. FOSB+JUN complex induces transcription of YBEY [ExTRI; PMID 12442889]
2. FOSB+JUNB complex induces transcription of YBEY [ExTRI; PMID 12442889]
3. FOSB+JUND complex induces transcription of YBEY [ExTRI; PMID 12442889]
4. FOSL1+JUN complex induces transcription of YBEY [ExTRI; PMID 12442889]
5. FOSL1+JUNB complex induces transcription of YBEY [ExTRI; PMID 12442889]
6. FOSL1+JUND complex induces transcription of YBEY [ExTRI; PMID 12442889]
7. FOSL2+JUN complex induces transcription of YBEY [ExTRI; PMID 12442889]
8. FOSL2+JUNB complex induces transcription of YBEY [ExTRI; PMID 12442889]
9. FOSL2+JUND complex induces transcription of YBEY [ExTRI; PMID 12442889]
10. FOS+JUN complex induces transcription of YBEY [ExTRI; PMID 12442889]
11. FOS+JUNB complex induces transcription of YBEY [ExTRI; PMID 12442889]
12. FOS+JUND complex induces transcription of YBEY [ExTRI; PMID 12442889]
13. JUN complex induces transcription of YBEY [ExTRI; PMID 12442889]
14. JUNB complex induces transcription of YBEY [ExTRI; PMID 12442889]
15. JUNB+JUND complex induces transcription of YBEY [ExTRI; PMID 12442889]
16. JUND complex induces transcription of YBEY [ExTRI; PMID 12442889]
17. JUN+JUNB complex induces transcription of YBEY [ExTRI; PMID 12442889]
18. JUN+JUND complex induces transcription of YBEY [ExTRI; PMID 12442889]
19. ZGPAT (Zinc finger CCCH-type with G patch domain-containing protein) induces transcription of YBEY [ExTRI; PMID 12502859]
20. ZNF91 (Zinc finger protein 91) induces transcription of YBEY [ExTRI; PMID 19592062]
21. Transcription factors without a cited paper, each regulates transcription of YBEY: EGR1, ESR1, ETS1, GATA3, TFAP2C [PAZAR, DoRothEA confidence D]; GABPA [ENCODE-proximal]; ZBTB11 [ReMap, DoRothEA confidence D]

Intercellular roles and location: intracellular